Disease: short-rib thoracic dysplasia 6 with or without polydactyly
Species: Mus musculus
Database: Rat Genome Database disease ontology annotations
Description: An asphyxiating thoracic dystrophy that has material basis in homozygous mutation in the NEK1 gene on chromosome 4q33.
Identifier: DOID:0110092
Synonyms: Majewski syndrome; polydactyly with neonatal chondrodystrophy, type 2; polydactyly with neonatal chondrodystrophy, type II; short rib-polydactyly syndrome, type II; short rib-polydactyly syndrome, type IIA; SRPS2A
Parent terms: is a asphyxiating thoracic dystrophy; is a autosomal recessive disease
Evidence codes: ISO sequence orthology

Genes annotated directly (11):
- Fuz (fuzzy planar cell polarity protein): ISO from ClinVar
- Evc (EvC ciliary complex subunit 1): ISO from ClinVar PMID:10700184
- Axin2 (axin 2): ISO from ClinVar PMID:25741868
- Ift172 (intraflagellar transport 172): ISO from ClinVar PMID:24140113
- Wdr35 (WD repeat domain 35): ISO from ClinVar PMID:25741868
- Ttc21b (tetratricopeptide repeat domain 21B): ISO from ClinVar PMID:18327258
- Dync2li1 (dynein cytoplasmic 2 light intermediate chain 1): ISO from ClinVar
- Dync2h1 (dynein cytoplasmic 2 heavy chain 1): ISO from ClinVar PMID:16199547
- Ift74 (intraflagellar transport 74): ISO from ClinVar PMID:17576681
- Ift54 (intraflagellar transport 54): ISO from ClinVar
- Nek1 (NIMA (never in mitosis gene a)-related expressed kinase 1): ISO from OMIM; ISO from ClinVar PMID:16199547
